Vesicle trafficking > post-Golgi trafficking > vesicle tethering > GARP/EARP complexes > EARP-specific component Syndetin-like
Lactuca sativa, MapMan bin assignment (PLAZA 5.0)

Identifier: 22.3.4.8.5
Parent bin: Vesicle trafficking > post-Golgi trafficking > vesicle tethering > GARP/EARP complexes

Genes assigned to this bin (2):
- Lsat_1_v5_gn_2_99000
- Lsat_1_v5_gn_6_42101
